Pathway: Phosphonate and phosphinate metabolism - Trifolium pratense (red clover)
KEGG pathway tpra00440
Organism: Trifolium pratense (red clover) (Eukaryotes > Plants > Eudicots > Pea family)
Derived from the reference map by orthology, which does not show that the pathway is active here.
Class: Metabolism > Metabolism of other amino acids

[Reactions]
2-Aminoethylphosphonate => CMP-2-aminoethylphosphonate. CTP + 2-Aminoethylphosphonate <=> Diphosphate + CMP-2-aminoethylphosphonate (R04247, EC 2.7.7.14). Catalysed by ethanolamine-phosphate cytidylyltransferase: 123889337, 123892812, 123915575.
CMP-2-aminoethylphosphonate => Diacylglyceryl-2-aminoethylphosphonate. CMP-2-aminoethylphosphonate + 1,2-Diacyl-sn-glycerol <=> CMP + Diacylglyceryl-2-aminoethylphosphonate (R04920, EC 2.7.8.1). Catalysed by ethanolaminephosphotransferase: 123910898, 123916433.
N-Trimethyl-2-aminoethylphosphonate => CMP-N-trimethyl-2-aminoethylphosphonate. CTP + N-Trimethyl-2-aminoethylphosphonate <=> Diphosphate + CMP-N-trimethyl-2-aminoethylphosphonate (R02590, EC 2.7.7.15). Catalysed by choline-phosphate cytidylyltransferase: 123883928, 123911204.
